Glutathione biosynthesis in Scytalopus superciliaris

Class: Sulfur metabolism. Proteins placed by automatic annotation (unreviewed entries).

Sub-pathway: glutathione from L-cysteine and L-glutamate
Step 1 of 2: glutamate--cysteine ligase (EC 6.3.2.2). Genes: Gclc (SCYSUP_R05199, A0A7L1YMJ2)
  L-cysteine + L-glutamate + ATP = gamma-L-glutamyl-L-cysteine + ADP + phosphate + H(+) [RHEA:13285]
Step 2 of 2: glutathione synthase (EC 6.3.2.3). Genes: Gss (SCYSUP_R05982, A0A7L1YPI3)
  gamma-L-glutamyl-L-cysteine + glycine + ATP = glutathione + ADP + phosphate + H(+) [RHEA:13557]
  gamma-L-glutamyl-(2S)-2-aminobutanoate + glycine + ATP = ophthalmate + ADP + phosphate + H(+) [RHEA:72075]

Not placed at a step:
Other members. Genes: Gclm (SCYSUP_R12710, A0A7L1YFD3)
